Isopentenyl diphosphate biosynthesis via DXP pathway in Nonomuraea longispora

Class: Isoprenoid biosynthesis. Proteins placed by automatic annotation (unreviewed entries).

Sub-pathway: isopentenyl diphosphate from 1-deoxy-D-xylulose 5-phosphate
Step 1 of 6: 1-deoxy-D-xylulose-5-phosphate reductoisomerase (EC 1.1.1.267). Genes: dxr (E1267_39130, A0A4R4MUU3)
  2-C-methyl-D-erythritol 4-phosphate + NADP(+) = 1-deoxy-D-xylulose 5-phosphate + NADPH + H(+) [RHEA:13717]
Step 2 of 6: 2-C-methyl-D-erythritol 4-phosphate cytidylyltransferase (EC 2.7.7.60). Genes: ispD (E1267_21225, A0A4R4N7Z4)
  2-C-methyl-D-erythritol 4-phosphate + CTP + H(+) = 4-CDP-2-C-methyl-D-erythritol + diphosphate [RHEA:13429]
Step 3 of 6: 4-(cytidine 5'-diphospho)-2-C-methyl-D-erythritol kinase (EC 2.7.1.148). Genes: ispE (E1267_40890, A0A4R4ML34)
  4-CDP-2-C-methyl-D-erythritol + ATP = 4-CDP-2-C-methyl-D-erythritol 2-phosphate + ADP + H(+) [RHEA:18437]
Step 4 of 6: 2-C-methyl-D-erythritol 2,4-cyclodiphosphate synthase (EC 4.6.1.12). Genes: ispF (E1267_29415, A0A4R4N160)
  4-CDP-2-C-methyl-D-erythritol 2-phosphate = 2-C-methyl-D-erythritol 2,4-cyclic diphosphate + CMP [RHEA:23864]
Step 5 of 6: (E)-4-hydroxy-3-methylbut-2-enyl-diphosphate synthase (flavodoxin) (EC 1.17.7.3). Genes: ispG (E1267_39135, A0A4R4MPU3)
  (2E)-4-hydroxy-3-methylbut-2-enyl diphosphate + oxidized [flavodoxin] + H2O + 2 H(+) = 2-C-methyl-D-erythritol 2,4-cyclic diphosphate + reduced [flavodoxin] [RHEA:43604]
Step 6 of 6: 4-hydroxy-3-methylbut-2-enyl diphosphate reductase (EC 1.17.7.4). Genes: ispH (E1267_01795, A0A4R4NT43)
  isopentenyl diphosphate + 2 oxidized [2Fe-2S]-[ferredoxin] + H2O = (2E)-4-hydroxy-3-methylbut-2-enyl diphosphate + 2 reduced [2Fe-2S]-[ferredoxin] + 2 H(+) [RHEA:24488]
  dimethylallyl diphosphate + 2 oxidized [2Fe-2S]-[ferredoxin] + H2O = (2E)-4-hydroxy-3-methylbut-2-enyl diphosphate + 2 reduced [2Fe-2S]-[ferredoxin] + 2 H(+) [RHEA:24825]
Step 6 of 6: 4-hydroxy-3-methylbut-2-enyl diphosphate reductase (EC 1.17.7.4). Genes: ispH (E1267_21295, A0A4R4NBX0)
  dimethylallyl diphosphate + 2 oxidized [2Fe-2S]-[ferredoxin] + H2O = (2E)-4-hydroxy-3-methylbut-2-enyl diphosphate + 2 reduced [2Fe-2S]-[ferredoxin] + 2 H(+) [RHEA:24825]
  isopentenyl diphosphate + 2 oxidized [2Fe-2S]-[ferredoxin] + H2O = (2E)-4-hydroxy-3-methylbut-2-enyl diphosphate + 2 reduced [2Fe-2S]-[ferredoxin] + 2 H(+) [RHEA:24488]
